Organism: Schrenkiella parvula
Source: MapMan bin assignment (PLAZA 5.0)

Genes assigned to this bin (1):
- Sp6g18030

MapMan bin: Chromatin organisation > nucleosome remodeling > INO80 chromatin remodeling complex > component ARP8
Identifier: 12.4.3.3
Parent bin: Chromatin organisation > nucleosome remodeling > INO80 chromatin remodeling complex
